Gluconeogenesis in Sutterella wadsworthensis HGA0223

Class: Carbohydrate biosynthesis. Proteins placed by automatic annotation (unreviewed entries).

Member: pyruvate, water dikinase (EC 2.7.9.2). Genes: HMPREF1476_00695 (S3BHJ3)
  pyruvate + ATP + H2O = phosphoenolpyruvate + AMP + phosphate + 2 H(+) [RHEA:11364]
Member: glucose-6-phosphate isomerase (EC 5.3.1.9). Genes: pgi (HMPREF1476_02153, S3BAZ8)
  alpha-D-glucose 6-phosphate = beta-D-fructose 6-phosphate [RHEA:11816]
Member: triose-phosphate isomerase (EC 5.3.1.1). Genes: tpiA (HMPREF1476_01797, S3BD74)
  D-glyceraldehyde 3-phosphate = dihydroxyacetone phosphate [RHEA:18585]
